MapMan bin: Protein modification > lipidation > glycophosphatidylinositol (GPI) anchor addition > GPI pre-assembly > GPI N-acetylglucosamine transferase complex > component PIG-A
Species: Brassica oleracea
Database: MapMan bin assignment (PLAZA 5.0)
Identifier: 18.3.4.1.1.1
Parent bin: Protein modification > lipidation > glycophosphatidylinositol (GPI) anchor addition > GPI pre-assembly > GPI N-acetylglucosamine transferase complex

Genes assigned to this bin (2):
- BolC2t06047H
- BolC9t60146H
